2770504.3 (emmamglass/ProbioticsAndWomensHealth): alpha-Linolenic acid metabolism
Organism: Gulosibacter hominis
6 reactions and 3 genes.
The model file names no subsystems; reactions are grouped by the subsystem or pathway that their identifiers have in BiGG, VMH, KEGG or MetaCyc, so a group may be only a fragment of its pathway.
Gene identifiers with a prefix, such as cef:CE0673, appear to be sequence matches in KEGG and can belong to other species.

- (+)-7-Isojasmonic acid CoA + Acetyl-CoA <=> 3-Oxo-OPC4-CoA + CoA in the cytosol. rxn07689 (EC 2.3.1.16), encoded by cef:CE0673 or plap:EAO79_13575.
- OPC6-CoA + Acetyl-CoA <=> 3-Oxo-OPC8-CoA + CoA in the cytosol. rxn07681 (EC 2.3.1.16), encoded by cef:CE0673 or plap:EAO79_13575.
- OPC4-CoA + Acetyl-CoA <=> 3-Oxo-OPC6-CoA + CoA in the cytosol. rxn07685 (EC 2.3.1.16), encoded by cef:CE0673 or plap:EAO79_13575.
- FAD + OPC4-CoA <=> trans-2-Enoyl-OPC4-CoA + FADH2 in the cytosol. rxn07686 (EC 1.3.3.6), encoded by huw:FPZ11_10725.
- OPC8-CoA + FAD <=> trans-2-Enoyl-OPC8-CoA + FADH2 in the cytosol. rxn07678 (EC 1.3.3.6), encoded by huw:FPZ11_10725.
- FAD + OPC6-CoA <=> trans-2-Enoyl-OPC6-CoA + FADH2 in the cytosol. rxn07682 (EC 1.3.3.6), encoded by huw:FPZ11_10725.

Genes: cef:CE0673, plap:EAO79_13575, huw:FPZ11_10725